Organism: Thetidibacter halocola. Proteins placed by automatic annotation (unreviewed entries).

Sub-pathway: UMP from uracil
Step 1 of 1: uracil phosphoribosyltransferase (EC 2.4.2.9). Genes: upp (KB874_13475, A0A8J7WEV2)
  UMP + diphosphate = 5-phospho-alpha-D-ribose 1-diphosphate + uracil [RHEA:13017]

Pathway: UMP biosynthesis via salvage pathway (pyrimidine metabolism) in Thetidibacter halocola.
